Organism: Citrullus lanatus subsp. vulgaris cv. Charleston Gray
Source: WatermelonCyc enzyme list, placed on PMN pathways by enzyme name (computationally predicted pathway/genome database)

Steps:
1. 2-phenylethanol + acetyl-CoA => phenylethyl acetate + coenzyme A (EC 2.3.1.224)
   enzyme: phenylethanol acetyltransferase, encoded by CLCG02G007950

Genes (1): CLCG02G007950

Pathway name: phenylethyl acetate biosynthesis

Identifier: PWY-7075
Pathway class: Aromatic Compound Biosynthesis; Aroma Compound Biosynthesis; Metabolite Interconversion
Linked pathways: 2-phenylethanol -> phenylethanol biosynthesis
Expected taxonomic range: Spermatophyta
Expected taxonomic range: Spermatophyta
References: PMID 15326281, 15862098, 12692346, 16525891, 13058402, 16845703

Summary (from the reference record of this pathway):
Phenylethyl acetate has been found in a number of plants and belongs to the major group of volatile esters which define scent in flowering plants. The many volatiles that determine the composition of scent in plants are biosynthesized by a relatively small number of enzymes [PMID 15326281] which belong to basically three gene families: O-methyltransferases, acyltransferases and terpene synthases [PMID 15862098]. Acetyltransferases generally express activities towards a broader substrate spectrum; the ones which specifically acetylate 2-phenylethanol have been identified in the genus Rosa [PMID 12692346], Petunia [PMID 16525891] and Cucumis. However, to determine their role with certainty in vivo is difficult and often remains to be elucidated. It has been proposed that the specificity of acetyltransferases may be dependent on the availability of substrates and that the preferred substrates ascertained in vitro may not be consistent with the in vivo 'natural' substrate of the acetyltransferase [PMID 16525891]. The corresponding esterases which would convert phenylethyl acetate back to 2-phenylethanol still remain to be determined. However, enzymes expressing activities towards similar compounds like 1-phenylethyl acetate or phenyl acetate [PMID 13058402] in plants and microorganisms [PMID 16845703] have already been reported.
